A KEGG organism pathway
Organism: Myxocyprinus asiaticus (Chinese sucker) (Eukaryotes > Animals > Fishes > Cypriniformes)
Genes are placed on KEGG's reference pathway by orthology. The organism may not use every step.

Interactions and regulation (reference wiring, genes placed by orthology)
- 127420646 [PEX1] is linked to pex6 (relation type not given).

Genes
- 127416996: isocitrate dehydrogenase [NADP], mitochondrial [K00031; EC 1.1.1.42]
- 127447130: isocitrate dehydrogenase [NADP] cytoplasmic [K00031; EC 1.1.1.42]
- 127448122: isocitrate dehydrogenase [NADP] cytoplasmic-like isoform X1 [K00031; EC 1.1.1.42]
- 127455934: isocitrate dehydrogenase [NADP], mitochondrial-like [K00031; EC 1.1.1.42]
- 127411091: LOW QUALITY PROTEIN: xanthine dehydrogenase/oxidase-like [K00106; EC 1.17.1.4, 1.17.3.2]
- xdh (127455270): xanthine dehydrogenase/oxidase [K00106; EC 1.17.1.4, 1.17.3.2]
- 127411722: peroxisomal acyl-coenzyme A oxidase 3-like [K00232; EC 1.3.3.6]
- acox3 (127440102): LOW QUALITY PROTEIN: peroxisomal acyl-coenzyme A oxidase 3 [K00232; EC 1.3.3.6]
- acox1 (127449005): peroxisomal acyl-coenzyme A oxidase 1 isoform X1 [K00232; EC 1.3.3.6]
- ddo (127410677): D-aspartate oxidase [K00272; EC 1.4.3.1]
- dao.2 (127418771): D-amino-acid oxidase, tandem duplicate 2 isoform X1 [K00273; EC 1.4.3.3]
- pipox (127422420): peroxisomal sarcosine oxidase [K00306; EC 1.5.3.1, 1.5.3.7]
- paox (127414290): peroxisomal N(1)-acetyl-spermine/spermidine oxidase isoform X1 [K00308; EC 1.5.3.13]
- 127436670: phytanoyl-CoA dioxygenase, peroxisomal-like [K00477; EC 1.14.11.18]
- zgc:154046 (127414541): carnitine O-acetyltransferase-like [K00624; EC 2.3.1.7]
- cratb (127421060): carnitine O-acetyltransferase b isoform X1 [K00624; EC 2.3.1.7]
- crata (127436770): carnitine O-acetyltransferase [K00624; EC 2.3.1.7]
- 127409636: dihydroxyacetone phosphate acyltransferase-like isoform X1 [K00649; EC 2.3.1.42]
- gnpat (127409892): dihydroxyacetone phosphate acyltransferase isoform X1 [K00649; EC 2.3.1.42]
- 127415654: dihydroxyacetone phosphate acyltransferase-like isoform X1 [K00649; EC 2.3.1.42]
- 127447415: alkyldihydroxyacetonephosphate synthase, peroxisomal-like [K00803; EC 2.5.1.26]
- 127448346: alkyldihydroxyacetonephosphate synthase, peroxisomal-like [K00803; EC 2.5.1.26]
- agxtb (127441308): alanine--glyoxylate and serine--pyruvate aminotransferase b [K00830; EC 2.6.1.44, 2.6.1.45, 2.6.1.51]
- agxta (127445732): alanine--glyoxylate and serine--pyruvate aminotransferase a [K00830; EC 2.6.1.44, 2.6.1.45, 2.6.1.51]
- mvk (127440149): mevalonate kinase [K00869; EC 2.7.1.36]
- 127417268: malonyl-CoA decarboxylase, mitochondrial-like [K01578; EC 4.1.1.9]
- 127455908: malonyl-CoA decarboxylase, mitochondrial-like [K01578; EC 4.1.1.9]
- hmgcl (127410801): hydroxymethylglutaryl-CoA lyase, mitochondrial [K01640; EC 4.1.3.4]
- 127411761: 3-hydroxy-3-methylglutaryl-CoA lyase, cytoplasmic [K01640; EC 4.1.3.4]
- amacr (127431307): alpha-methylacyl-CoA racemase [K01796; EC 5.1.99.4]
- 127413072: long-chain-fatty-acid--CoA ligase 1-like [K01897; EC 6.2.1.3]
- acsl4a (127413462): long-chain-fatty-acid--CoA ligase 4 [K01897; EC 6.2.1.3]
- 127415451: long-chain-fatty-acid--CoA ligase 6-like [K01897; EC 6.2.1.3]
- 127417632: long-chain-fatty-acid--CoA ligase 1-like [K01897; EC 6.2.1.3]
- 127418380: long-chain-fatty-acid--CoA ligase 4-like [K01897; EC 6.2.1.3]
- 127422519: fatty acid CoA ligase Acsl3-like isoform X1 [K01897; EC 6.2.1.3]
- 127422943: long-chain-fatty-acid--CoA ligase 5-like [K01897; EC 6.2.1.3]
- 127423959: long-chain-fatty-acid--CoA ligase 6-like [K01897; EC 6.2.1.3]
- 127426913: long-chain-fatty-acid--CoA ligase 5-like [K01897; EC 6.2.1.3]
- 127427199: long-chain-fatty-acid--CoA ligase 4-like isoform X1 [K01897; EC 6.2.1.3]
- 127428789: long-chain-fatty-acid--CoA ligase 6-like [K01897; EC 6.2.1.3]
- 127429887: fatty acid CoA ligase Acsl3-like [K01897; EC 6.2.1.3]
- acsl6 (127430654): long-chain-fatty-acid--CoA ligase 6 [K01897; EC 6.2.1.3]
- 127438095: long-chain-fatty-acid--CoA ligase 4-like [K01897; EC 6.2.1.3]
- acsl3b (127441103): long-chain-fatty-acid--CoA ligase 3b [K01897; EC 6.2.1.3]
- 127442067: fatty acid CoA ligase Acsl3-like [K01897; EC 6.2.1.3]
- acsl1a (127443572): LOW QUALITY PROTEIN: long-chain-fatty-acid--CoA ligase 1a [K01897; EC 6.2.1.3]
- 127444696: long-chain-fatty-acid--CoA ligase 1-like isoform X1 [K01897; EC 6.2.1.3]
- nudt12 (127423865): peroxisomal NADH pyrophosphatase NUDT12 [K03426; EC 3.6.1.22]
- nudt13 (127427135): nucleoside diphosphate-linked moiety X motif 13 isoform X1 [K03426; EC 3.6.1.22]
- cat (127435858): catalase isoform X1 [K03781; EC 1.11.1.6]
- 127410001: superoxide dismutase [Mn], mitochondrial [K04564; EC 1.15.1.1]
- 127415634: superoxide dismutase [Mn], mitochondrial-like isoform X1 [K04564; EC 1.15.1.1]
- 127432882: superoxide dismutase [Cu-Zn]-like [K04565; EC 1.15.1.1]
- 127433858: superoxide dismutase [Cu-Zn]-like [K04565; EC 1.15.1.1]
- 127415022: ATP-binding cassette sub-family D member 1 [K05675; EC 7.6.2.4]
- 127424427: ATP-binding cassette sub-family D member 1-like isoform X1 [K05675; EC 7.6.2.4]
- 127435313: ATP-binding cassette sub-family D member 2-like isoform X1 [K05676; EC 7.6.2.4]
- 127436995: ATP-binding cassette sub-family D member 2-like [K05676; EC 7.6.2.4]
- 127431807: ATP-binding cassette sub-family D member 3 isoform X1 [K05677; EC 7.6.2.4]
- 127434461: ATP-binding cassette sub-family D member 3-like isoform X1 [K05677; EC 7.6.2.4]
- 127442403: ATP-binding cassette sub-family D member 3-like [K05677; EC 7.6.2.4]
- 127432101: lysosomal cobalamin transporter ABCD4-like isoform X1 [K05678; EC 7.6.2.8]
- 127434428: lysosomal cobalamin transporter ABCD4-like isoform X1 [K05678; EC 7.6.2.8]
- 127452999: peroxisomal carnitine O-octanoyltransferase-like isoform X1 [K05940; EC 2.3.1.137]
- 127434566: peroxisome biogenesis factor 2-like isoform X1 [K06664; EC 2.3.2.27, 2.3.2.36]
- acaa1 (127434786): 3-ketoacyl-CoA thiolase, peroxisomal [K07513; EC 2.3.1.16]
- ehhadh (127447182): peroxisomal bifunctional enzyme isoform X1 [K07514; EC 4.2.1.17, 1.1.1.35, 5.3.3.8]
- pecr (127428269): LOW QUALITY PROTEIN: peroxisomal trans-2-enoyl-CoA reductase [K07753; EC 1.3.1.38]
- ephx2 (127455325): bifunctional epoxide hydrolase 2 [K08726; EC 3.3.2.10, 3.1.3.76]
- 127417434: long-chain fatty acid transport protein 2-like [K08746; EC 6.2.1.-, 6.2.1.3]
- 127435740: long-chain fatty acid transport protein 2-like [K08746; EC 6.2.1.-, 6.2.1.3]
- 127435741: long-chain fatty acid transport protein 2-like [K08746; EC 6.2.1.-, 6.2.1.3]
- 127437411: long-chain fatty acid transport protein 2-like [K08746; EC 6.2.1.-, 6.2.1.3]
- 127437412: long-chain fatty acid transport protein 2-like [K08746; EC 6.2.1.-, 6.2.1.3]
- zgc:158482 (127456416): long-chain fatty acid transport protein 2 [K08746; EC 6.2.1.-, 6.2.1.3]
- 127440594: sterol carrier protein 2-like [K08764; EC 2.3.1.176]
- scp2a (127442476): sterol carrier protein 2 [K08764; EC 2.3.1.176]
- 127441013: dehydrogenase/reductase SDR family member 4-like [K11147; EC 1.1.-.-]
- 127429072: peroxiredoxin-5, mitochondrial-like [K11187; EC 1.11.1.24]
- prdx5 (127430636): peroxiredoxin-5, mitochondrial [K11187; EC 1.11.1.24]
- 127410737: LOW QUALITY PROTEIN: 2-Hydroxyacid oxidase 1-like [K11517; EC 1.1.3.15]
- 127447225: 2-Hydroxyacid oxidase 2-like isoform X1 [K11517; EC 1.1.3.15]
- 127448583: 2-Hydroxyacid oxidase 2-like isoform X1 [K11517; EC 1.1.3.15]
- 127455231: 2-Hydroxyacid oxidase 1-like isoform X1 [K11517; EC 1.1.3.15]
- acot8 (127428303): acyl-coenzyme A thioesterase 8 [K11992; EC 3.1.2.27]
- hacl1 (127454326): 2-hydroxyacyl-CoA lyase 1 [K12261; EC 4.1.2.63]
- 127414554: peroxisomal multifunctional enzyme type 2-like [K12405; EC 1.1.1.-, 4.2.1.107, 4.2.1.119]
- 127423847: peroxisomal multifunctional enzyme type 2-like isoform X1 [K12405; EC 1.1.1.-, 4.2.1.107, 4.2.1.119]
- 127422285: delta(3,5)-Delta(2,4)-dienoyl-CoA isomerase, mitochondrial-like isoform X1 [K12663; EC 5.3.3.21]
- ech1 (127429509): delta(3,5)-Delta(2,4)-dienoyl-CoA isomerase, mitochondrial isoform X1 [K12663; EC 5.3.3.21]
- 127431580: peroxisomal 2,4-dienoyl-CoA reductase [(3E)-enoyl-CoA-producing] isoform X1 [K13237; EC 1.3.1.124]
- 127434138: peroxisomal 2,4-dienoyl-CoA reductase [(3E)-enoyl-CoA-producing]-like [K13237; EC 1.3.1.124]
- 127431976: enoyl-CoA delta isomerase 2-like [K13239; EC 5.3.3.8]
- 127434156: enoyl-CoA delta isomerase 2-like [K13239; EC 5.3.3.8]
- nos2a (127424490): nitric oxide synthase 2a, inducible [K13241; EC 1.14.13.39]
- 127429764: nitric oxide synthase, inducible-like [K13241; EC 1.14.13.39]
- pmvk (127452552): phosphomevalonate kinase isoform X1 [K13273; EC 2.7.4.2]
- 127441021: peroxiredoxin-1-like [K13279; EC 1.11.1.24]
- 127442556: peroxiredoxin-1 [K13279; EC 1.11.1.24]
- 127443805: peroxiredoxin-1-like [K13279; EC 1.11.1.24]
- 127445044: peroxiredoxin-1-like [K13279; EC 1.11.1.24]
- 127453936: glutathione S-transferase kappa 1-like [K13299; EC 2.5.1.18]
- 127420646: peroxin-1 [K13338; EC 3.6.4.-]
- pex6 (127438672): peroxin-6 [K13339; EC 3.6.4.-]
- 127453953: peroxisomal targeting signal 1 receptor-like isoform X1 [K13342]
- pex13 (127411505): peroxisome biogenesis factor 13 [K13344]
- 127421413: peroxisome assembly protein 12-like [K13345]
- 127434956: peroxisome assembly protein 12-like isoform X1 [K13345]
- pex10 (127424750): peroxisome biogenesis factor 10 [K13346; EC 2.3.2.27]
- pxmp2 (127418851): peroxisomal membrane protein 2 [K13347]
- pxmp4 (127446211): peroxisomal membrane protein 4 [K13350]
- pex11a (127456296): peroxisomal membrane protein 11A [K13351]
- 127420759: peroxisomal membrane protein 11B-like [K13352]
- 127424855: peroxisomal membrane protein 11B-like [K13352]
- 127426593: peroxisomal membrane protein 11C-like isoform X1 [K13353]
- 127427675: peroxisomal membrane protein 11C-like [K13353]
- slc25a17l (127450395): peroxisomal membrane protein PMP34 [K13354]
- slc25a17 (127450589): peroxisomal membrane protein PMP34 [K13354]
- 127451173: peroxisomal membrane protein PMP34-like isoform X1 [K13354]
- 127451415: peroxisomal membrane protein PMP34-like isoform X1 [K13354]
- nudt19 (127452604): nucleoside diphosphate-linked moiety X motif 19 [K13355; EC 3.6.1.77]
- si:dkey-97m3.1 (127435453): fatty acyl-CoA reductase 1 [K13356; EC 1.2.1.84]
- far1 (127435868): fatty acyl-CoA reductase 1 isoform X1 [K13356; EC 1.2.1.84]
- 127436527: fatty acyl-CoA reductase 1-like isoform X1 [K13356; EC 1.2.1.84]
- 127437170: fatty acyl-CoA reductase 1-like [K13356; EC 1.2.1.84]
- nudt7 (127436316): peroxisomal coenzyme A diphosphatase NUDT7 isoform X1 [K17879; EC 3.6.1.77]

Name of this pathway: Peroxisome - Myxocyprinus asiaticus (Chinese sucker)
KEGG pathway masi04146
Class: Cellular Processes > Transport and catabolism
